Organism: Brassica rapa
Source: PlantRegMap

Genes with the motif in their promoter (455):
LOC103827696, LOC103827762, LOC103827806, LOC103827819, LOC103827849, LOC103828079, LOC103828109, LOC103828204, LOC103828256, LOC103828266, LOC103828469, LOC103828575, LOC103828623, LOC103828860, LOC103828950, LOC103829223, LOC103829239, LOC103829264, LOC103829437, LOC103829667, LOC103829701, LOC103830084, LOC103830138, LOC103830339, LOC103830349,
LOC103830427, LOC103830491, LOC103830602, LOC103830735, LOC103830744, LOC103830995, LOC103831081, LOC103831363, LOC103831505, LOC103831842, LOC103831951, LOC103832112, LOC103832154, LOC103832200, LOC103832291, LOC103832311, LOC103832517, LOC103832638, LOC103832728, LOC103832792, LOC103833102, LOC103833211, LOC103833229, LOC103833304, LOC103833322,
LOC103833410, LOC103833448, LOC103833454, LOC103833480, LOC103833517, LOC103833571, LOC103833579, LOC103834037, LOC103834090, LOC103834103, LOC103834140, LOC103834416, LOC103834586, LOC103834821, LOC103834830, LOC103834915, LOC103834967, LOC103835181, LOC103835272, LOC103835333, LOC103835489, LOC103835515, LOC103835527, LOC103835568, LOC103835671,
LOC103835741, LOC103836039, LOC103836228, LOC103836239, LOC103836247, LOC103836481, LOC103836518, LOC103836621, LOC103836674, LOC103836744, LOC103836748, LOC103836851, LOC103837137, LOC103837240, LOC103837380, LOC103837449, LOC103837471, LOC103837536, LOC103837594, LOC103837618, LOC103837633, LOC103837645, LOC103837660, LOC103837671, LOC103837672,
LOC103837766, LOC103837777, LOC103837962, LOC103838082, LOC103838101, LOC103838337, LOC103838365, LOC103838395, LOC103838482, LOC103838629, LOC103838879, LOC103838886, LOC103839079, LOC103839099, LOC103839108, LOC103839123, LOC103839155, LOC103839300, LOC103839437, LOC103839478, LOC103839660, LOC103839699, LOC103839781, LOC103839891, LOC103840002,
LOC103840125, LOC103840296, LOC103840427, LOC103840477, LOC103840857, LOC103840873, LOC103840977, LOC103841063, LOC103841128, LOC103841260, LOC103841449, LOC103841601, LOC103841750, LOC103841766, LOC103841779, LOC103842001, LOC103842042, LOC103842066, LOC103842674, LOC103842873, LOC103843173, LOC103843308, LOC103843511, LOC103843554, LOC103843556,
LOC103843566, LOC103843739, LOC103843813, LOC103844099, LOC103844251, LOC103844253, LOC103844374, LOC103844462, LOC103844558, LOC103844754, LOC103844779, LOC103844780, LOC103844834, LOC103844848, LOC103845108, LOC103845178, LOC103845347, LOC103845679, LOC103845761, LOC103845997, LOC103846240, LOC103846314, LOC103846378, LOC103846389, LOC103846524,
LOC103846603, LOC103846660, LOC103846971, LOC103847121, LOC103847298, LOC103847580, LOC103847731, LOC103847748, LOC103847774, LOC103847776, LOC103847784, LOC103848244, LOC103848456, LOC103848560, LOC103848617, LOC103848659, LOC103848713, LOC103848742, LOC103849086, LOC103849186, LOC103849203, LOC103849231, LOC103849242, LOC103849278, LOC103849380,
LOC103849431, LOC103849572, LOC103849626, LOC103849744, LOC103849774, LOC103849783, LOC103849789, LOC103849862, LOC103849920, LOC103849968, LOC103850061, LOC103850089, LOC103850139, LOC103850214, LOC103850408, LOC103850410, LOC103850481, LOC103850539, LOC103850771, LOC103850877, LOC103850925, LOC103851001, LOC103851011, LOC103851080, LOC103851348,
LOC103851494, LOC103851502, LOC103851625, LOC103851755, LOC103851849, LOC103851885, LOC103852110, LOC103852115, LOC103852139, LOC103852301, LOC103852578, LOC103852718, LOC103852821, LOC103852981, LOC103853273, LOC103853357, LOC103853447, LOC103853467, LOC103853529, LOC103853849, LOC103854087, LOC103854221, LOC103854599, LOC103854669, LOC103854790,
LOC103855028, LOC103855259, LOC103855350, LOC103855393, LOC103855891, LOC103855896, LOC103855999, LOC103856150, LOC103856201, LOC103856204, LOC103856244, LOC103856401, LOC103856406, LOC103856417, LOC103856847, LOC103856851, LOC103857193, LOC103857197, LOC103857411, LOC103857456, LOC103857578, LOC103857916, LOC103858177, LOC103858236, LOC103858506,
LOC103858924, LOC103858949, LOC103859191, LOC103859192, LOC103859226, LOC103859268, LOC103859284, LOC103859298, LOC103859494, LOC103859504, LOC103859647, LOC103859690, LOC103859760, LOC103859928, LOC103859988, LOC103860025, LOC103860127, LOC103860137, LOC103860297, LOC103860311, LOC103860336, LOC103860374, LOC103860618, LOC103860694, LOC103860817,
LOC103860935, LOC103860994, LOC103861334, LOC103861402, LOC103861550, LOC103861590, LOC103861630, LOC103861654, LOC103861728, LOC103861768, LOC103861898, LOC103862036, LOC103862146, LOC103862238, LOC103862272, LOC103862275, LOC103862338, LOC103862345, LOC103862539, LOC103862678, LOC103862695, LOC103862798, LOC103862924, LOC103862979, LOC103862993,
LOC103863009, LOC103863165, LOC103863190, LOC103863322, LOC103863454, LOC103863531, LOC103863648, LOC103863656, LOC103863741, LOC103863760, LOC103863963, LOC103864066, LOC103864223, LOC103864261, LOC103864274, LOC103864709, LOC103864756, LOC103865012, LOC103865161, LOC103865237, LOC103865255, LOC103865332, LOC103865379, LOC103865401, LOC103865438,
LOC103865552, LOC103865684, LOC103865917, LOC103865957, LOC103866106, LOC103866171, LOC103866391, LOC103866563, LOC103866658, LOC103866901, LOC103866948, LOC103867091, LOC103867173, LOC103867190, LOC103867225, LOC103867228, LOC103867427, LOC103867673, LOC103867696, LOC103867726, LOC103867728, LOC103867731, LOC103867833, LOC103867925, LOC103867992,
LOC103868119, LOC103868126, LOC103868594, LOC103868635, LOC103868759, LOC103868812, LOC103868947, LOC103869159, LOC103869181, LOC103870006, LOC103870141, LOC103870151, LOC103870238, LOC103870267, LOC103870373, LOC103870483, LOC103870588, LOC103870681, LOC103870867, LOC103871075, LOC103871090, LOC103871121, LOC103871238, LOC103871249, LOC103871269,
LOC103871299, LOC103871368, LOC103871449, LOC103871536, LOC103871542, LOC103871819, LOC103871918, LOC103871966, LOC103872168, LOC103872175, LOC103872202, LOC103872357, LOC103872359, LOC103872572, LOC103872819, LOC103872906, LOC103872907, LOC103872978, LOC103873116, LOC103873121, LOC103873343, LOC103873529, LOC103873604, LOC103873611, LOC103873664,
LOC103873715, LOC103873864, LOC103874061, LOC103874162, LOC103874291, LOC103874494, LOC103874552, LOC103874690, LOC103874797, LOC103874902, LOC103874989, LOC103875020, LOC103875141, LOC103875217, LOC103875386, LOC103875407, LOC103875412, TRNAA-AGC, TRNAE-UUC, TRNAF-GAA, TRNAG-GCC, TRNAH-GUG, TRNAK-CUU, TRNAL-UAG, TRNAP-CGG,
TRNAR-ACG, TRNAS-GCU, TRNAT-AGU, TRNAV-AAC, TRNAV-UAC

Regulon: LOC103834598 targets
